# RNA processing > RNA 3'-end processing > mRNA polyadenylation > Cleavage Factor I (CF-Im) complex

Organism: Dioscorea dumetorum
Source: MapMan bin assignment (PLAZA 5.0)

RNA processing > RNA 3'-end processing > mRNA polyadenylation > Cleavage Factor I (CF-Im) complex > component CPFS5/CFIm25 (3):
- DDU314G0422
- DDU876G0019
- DDU914G0070

RNA processing > RNA 3'-end processing > mRNA polyadenylation > Cleavage Factor I (CF-Im) complex > component CPFS6/CFIm68 (3):
DDU049G0532, DDU604G0003, DDU556G1203

Identifier: 16.3.1.4
Parent bin: RNA processing > RNA 3'-end processing > mRNA polyadenylation
Child terms with annotated genes: RNA processing > RNA 3'-end processing > mRNA polyadenylation > Cleavage Factor I (CF-Im) complex > component CPFS5/CFIm25 (3); RNA processing > RNA 3'-end processing > mRNA polyadenylation > Cleavage Factor I (CF-Im) complex > component CPFS6/CFIm68 (3)
